Myo-inositol degradation into D-glucuronate in Melipona quadrifasciata

Class: Polyol metabolism. Proteins placed by automatic annotation (unreviewed entries).

Sub-pathway: D-glucuronate from myo-inositol
Step 1 of 1: inositol oxygenase (EC 1.13.99.1). Genes: WN51_14195 (A0A0M8ZZ75)
  myo-inositol + O2 = D-glucuronate + H2O + H(+) [RHEA:23696]
